# Protein biosynthesis > organelle machinery > plastidial ribosome > large ribosomal subunit proteome > component psRPL21

Organism: Gossypium hirsutum
Source: MapMan bin assignment (PLAZA 5.0)

Genes assigned to this bin (2):
- Gohir.D05G277100
- Gohir.A05G274800

Identifier: 17.7.2.1.19
Parent bin: Protein biosynthesis > organelle machinery > plastidial ribosome > large ribosomal subunit proteome
